MapMan bin: Photosynthesis > photorespiration > hydroxypyruvate reductase activities > non-peroxisomal hydroxypyruvate reductase (HPR)
Species: Trifolium pratense
Database: MapMan bin assignment (PLAZA 5.0)
Identifier: 1.3.6.2
Parent bin: Photosynthesis > photorespiration > hydroxypyruvate reductase activities

Genes assigned to this bin (7):
- TPR.G11070
- TPR.G14677
- TPR.G14687
- TPR.G17680
- TPR.G17692
- TPR.G37266
- TPR.G37787
